AGORA2 Streptococcus sp I P16: Glycine, serine, alanine, and threonine metabolism
Organism: Streptococcus sp I P16
10 reactions and 8 genes.

1. L-2-amino-3-oxobutanoate decarboxylation (spontaneous) (AOBUTDs), EC 1.1.1.381
   L-2-amino-3-oxobutanoic acid + H+ => ammonioacetone + CO2  (cytosol)
   MetaNetX MNXR68366

2. aspartate kinase, irreversible (ASPKi)
   L-aspartate + ATP => 4-Phospho-L-aspartate + ADP  (cytosol)
   Genes: 1156433.4.peg.217

3. aspartate-semialdehyde dehydrogenase (ASAD), EC 1.2.1.11
   L-Aspartate 4-semialdehyde + NADP+ + phosphate <=> 4-Phospho-L-aspartate + H+ + NADPH  (cytosol)
   Genes: 1156433.4.peg.778
   MetaNetX MNXR832

4. homoserine dehydrogenase (NADH) (HSDx), EC 1.1.1.3
   L-homoserine + NAD+ <=> L-Aspartate 4-semialdehyde + H+ + NADH  (cytosol)
   Genes: 1156433.4.peg.1108
   MetaNetX MNXR3044

5. homoserine dehydrogenase (NADPH) (HSDy), EC 1.1.1.3
   L-homoserine + NADP+ <=> L-Aspartate 4-semialdehyde + H+ + NADPH  (cytosol)
   Genes: 1156433.4.peg.1108
   MetaNetX MNXR3045

6. homoserine kinase (HSK), EC 2.7.1.39
   ATP + L-homoserine => ADP + H+ + O-phosphonato-L-homoserine(2-)  (cytosol)
   Genes: 1156433.4.peg.1107
   Rhea 13988; KEGG R01771; MetaNetX MNXR100737

7. Threonine Synthase (THRS), EC 4.2.3.1
   H2O + O-phosphonato-L-homoserine(2-) => phosphate + L-threonine  (cytosol)
   Genes: 1156433.4.peg.1921
   KEGG R01466; MetaNetX MNXR104846

8. L-Threonine Deaminase (THRD_L), EC 4.3.1.19
   L-threonine => 2-Oxobutanoate + Ammonium  (cytosol)
   Genes: 1156433.4.peg.194
   KEGG R00996; MetaNetX MNXR104714

9. Phosphoserine Phosphatase (L-Serine) (PSP_L), EC 3.1.3.3
   H2O + O-Phospho-L-serine => phosphate + L-serine  (cytosol)
   Genes: 1156433.4.peg.1003
   Rhea 21211; KEGG R00582; MetaNetX MNXR103260

10. Glycine Hydroxymethyltransferase, Reversible (GHMT2r), EC 2.1.2.1
   L-serine + 5,6,7,8-Tetrahydrofolate <=> Glycine + H2O + 5,10-Methylenetetrahydrofolate  (cytosol)
   Genes: 1156433.4.peg.823
   Rhea 15484; KEGG R00945; MetaNetX MNXR100142

Genes: 1156433.4.peg.778, 1156433.4.peg.217, 1156433.4.peg.823, 1156433.4.peg.1108, 1156433.4.peg.1107, 1156433.4.peg.1003, 1156433.4.peg.194, 1156433.4.peg.1921